Organism: Trichinella pseudospiralis. Proteins placed by automatic annotation (unreviewed entries).

Member: prostaglandin-E synthase (EC 5.3.99.3). Genes: Ephx1 (T4D_1844, A0A0V1FSU6), ptges2 (T4B_11587, A0A0V1IPS2)
  prostaglandin H2 = prostaglandin E2 [RHEA:12893]
  prostaglandin H2 = (12S)-hydroxy-(5Z,8E,10E)-heptadecatrienoate + malonaldehyde [RHEA:48644]

Pathway: prostaglandin biosynthesis (lipid metabolism) in Trichinella pseudospiralis.
